Multi-process regulation > phosphatidylinositol and inositol phosphate system > biosynthesis > phosphatidylinositol kinase activities
Panicum hallii, MapMan bin assignment (PLAZA 5.0)

Identifier: 27.5.1.4
Parent bin: Multi-process regulation > phosphatidylinositol and inositol phosphate system > biosynthesis
Child terms with annotated genes: Multi-process regulation > phosphatidylinositol and inositol phosphate system > biosynthesis > phosphatidylinositol kinase activities > phosphatidylinositol 3-kinase (VPS34) (1); Multi-process regulation > phosphatidylinositol and inositol phosphate system > biosynthesis > phosphatidylinositol kinase activities > phosphatidylinositol 4-kinase activities (9); Multi-process regulation > phosphatidylinositol and inositol phosphate system > biosynthesis > phosphatidylinositol kinase activities > phosphatidylinositol 4-phosphate 5-kinase (PIP5K) (10); Multi-process regulation > phosphatidylinositol and inositol phosphate system > biosynthesis > phosphatidylinositol kinase activities > phosphatidylinositol 3-phosphate 5-kinase (FAB1) (8); Multi-process regulation > phosphatidylinositol and inositol phosphate system > biosynthesis > phosphatidylinositol kinase activities > phosphatidylinositol 3,5-bisphosphate biosynthesis scaffold protein (VAC14) (1)

Multi-process regulation > phosphatidylinositol and inositol phosphate system > biosynthesis > phosphatidylinositol kinase activities > phosphatidylinositol 3-kinase (VPS34) (1):
- Pahal.6G086400

Multi-process regulation > phosphatidylinositol and inositol phosphate system > biosynthesis > phosphatidylinositol kinase activities > phosphatidylinositol 4-kinase activities (9):
Pahal.7G330700, Pahal.4G156200, Pahal.3G156700, Pahal.8G106300, Pahal.2G302000, Pahal.6G245200, Pahal.4G180800, Pahal.5G416600, Pahal.9G117500

Multi-process regulation > phosphatidylinositol and inositol phosphate system > biosynthesis > phosphatidylinositol kinase activities > phosphatidylinositol 4-phosphate 5-kinase (PIP5K) (10):
Pahal.4G000900, Pahal.9G523900, Pahal.9G121500, Pahal.3G023200, Pahal.9G199300, Pahal.9G460100, Pahal.9G460000, Pahal.9G124300, Pahal.2G475500, Pahal.8G026900

Multi-process regulation > phosphatidylinositol and inositol phosphate system > biosynthesis > phosphatidylinositol kinase activities > phosphatidylinositol 3-phosphate 5-kinase (FAB1) (8):
Pahal.2G139900, Pahal.2G259300, Pahal.4G147600, Pahal.4G280000, Pahal.6G004500, Pahal.6G206000, Pahal.6G222800, Pahal.7G350200

Multi-process regulation > phosphatidylinositol and inositol phosphate system > biosynthesis > phosphatidylinositol kinase activities > phosphatidylinositol 3,5-bisphosphate biosynthesis scaffold protein (VAC14) (1):
- Pahal.9G549300
